Redox homeostasis > thiol-based redox regulation > thioredoxin reductase activities > ferredoxin-dependent thioredoxin reductase (FTR) complex > subunit alpha
Petunia axillaris, MapMan bin assignment (PLAZA 5.0)

Identifier: 10.4.1.2.1
Parent bin: Redox homeostasis > thiol-based redox regulation > thioredoxin reductase activities > ferredoxin-dependent thioredoxin reductase (FTR) complex

Genes assigned to this bin (1):
- Peaxi162Scf00019g00006
